Triacylglycerol biosynthesis in Nocardia fluminea

Class: Glycerolipid metabolism. Proteins placed by automatic annotation (unreviewed entries).

Member: diacylglycerol O-acyltransferase (EC 2.3.1.20). Genes: ATK86_7337 (A0A2N3V5M0), ATK86_3136 (A0A2N3VAZ1), ATK86_4451 (A0A2N3VEM0), ATK86_6284 (A0A2N3VJM1)
  an acyl-CoA + a 1,2-diacyl-sn-glycerol = a triacyl-sn-glycerol + CoA [RHEA:10868]
